# Protein biosynthesis > ribosome biogenesis > large ribosomal subunit (LSU) > LSU processome > pre-60S ribosomal subunit nuclear assembly > assembly factor (NOP15)

Organism: Brachypodium distachyon
Source: MapMan bin assignment (PLAZA 5.0)

Genes assigned to this bin (1):
- LOC100838203 (MKI67 FHA domain-interacting nucleolar phosphoprotein)

Identifier: 17.1.2.2.1.7
Parent bin: Protein biosynthesis > ribosome biogenesis > large ribosomal subunit (LSU) > LSU processome > pre-60S ribosomal subunit nuclear assembly
